D-xylose degradation in Cercospora berteroae

Class: Carbohydrate metabolism. Proteins placed by automatic annotation (unreviewed entries).

Other members. Genes: CBER1_02979 (A0A2S6C2P3)
